A KEGG organism pathway
Organism: Cynoglossus semilaevis (tongue sole) (Eukaryotes > Animals > Fishes > other Teleostei)
Projected from a reference pathway through KEGG orthologs, so not all of it need apply to this organism.

## Reactions
* Ammonia => Carbamoyl phosphate. 2 ATP + Ammonia + CO2 + H2O <=> 2 ADP + Orthophosphate + Carbamoyl phosphate (R00149, EC 6.3.4.16). Catalysed by carbamoyl-phosphate synthase (ammonia): cps1 (103392237).
* Ammonia => L-Glutamine. ATP + L-Glutamate + Ammonia <=> ADP + Orthophosphate + L-Glutamine (R00253, EC 6.3.1.2). Catalysed by glutamine synthetase: 103383681, 103389196, glula (103396164).
* L-Glutamate <=> Ammonia. L-Glutamate + NAD+ + H2O <=> 2-Oxoglutarate + Ammonia + NADH + H+ (R00243, EC 1.4.1.3). Catalysed by glutamate dehydrogenase (NAD(P)+): glud1b (103381529), glud1a (103387162).
* L-Glutamate <=> Ammonia. L-Glutamate + NADP+ + H2O <=> 2-Oxoglutarate + Ammonia + NADPH + H+ (R00248, EC 1.4.1.3). Catalysed by glutamate dehydrogenase (NAD(P)+): glud1b, glud1a.
* CO2 => HCO3-. HCO3- + H+ <=> CO2 + H2O (R10092, EC 4.2.1.1). Catalysed by carbonic anhydrase: ca7 (103378841), ca5a (103379469), ca12 (103379978), ca6 (103385053), ca14 (103388247), car15 (103390109), ca8 (103396551); carbonic anhydrase 2: 103377360, 103396641; carbonic anhydrase 4: ca4b (103378162), 103382034, 103382035, 103382037, 103382038, 103382042, 103387799, ca4a (103395169), ca4c (103395473).

## Compounds on the reference map, across all species
Oxygen; CO2; Ammonia; L-Glutamate; Formate; L-Glutamine; Nitrite; Carbamoyl phosphate; Hydroxylamine; Nitrate; HCO3-; Formamide; Nitric oxide; Nitrogen; Nitrile; Nitrous oxide; Cyanate; Carbamate; Hydrazine; Nitroalkane

This pathway is Nitrogen metabolism - Cynoglossus semilaevis (tongue sole).
KEGG pathway csem00910
Class: Metabolism > Energy metabolism

The biological process of the nitrogen cycle is a complex interplay among different microorganisms catalyzing different reactions, where nitrogen is found in various oxidation states ranging from +5 in nitrate to -3 in ammonia. The core nitrogen cycle involves four reduction pathways and two oxidation pathways. Nitrogen fixation is the process of reducing atmospheric molecular nitrogen to ammonia, a biologically useful reduced form incorporated into amino acids and other vital compounds. The ability of fixing atmospheric nitrogen by the nitrogenase enzyme complex is present in restricted prokaryotes (diazotrophs). The other reduction pathways are assimilatory nitrate reduction and dissimilatory nitrate reduction both for conversion to ammonia, and denitrification. Denitrification is a respiration in which nitrate or nitrite is reduced as a terminal electron acceptor under low oxygen or anoxic conditions, producing gaseous nitrogen compounds (N2, NO and N2O) to the atmosphere. The two oxidation pathways are nitrification and anaerobic ammonium oxidation (anammox). Nitrification is the oxidation of ammonia (NH3) with oxygen into nitrite followed by the oxidation of nitrite into nitrate. The first step is performed by ammonia-oxidizing microorganisms (e.g., Nitrosomonas and Nitrosococcus) and the second step by nitrite-oxidizing microorganisms (e.g., Nitrobacter). Anammox is a biochemical process of oxidizing ammonium (NH4+) into dinitrogen gas (N2) using nitrite as an electron acceptor. It occurs in the anammoxosome, a membrane bound compartment inside the cytoplasm, of anammox bacteria (e.g., Planctomycetes).

## Related pathways
* Arginine biosynthesis; Alanine, aspartate and glutamate metabolism; Glyoxylate and dicarboxylate metabolism
